G-protein mediated events

Organism: Canis familiaris
Source: Reactome R-CFA-112040

Inferred computationally, by protein orthology, from the curated human pathway; names of forms and residue numbers follow that pathway's proteins.

References, PMID: 9422713, 9218123

Part of: Opioid Signalling
Sub-pathways:
- Adenylate cyclase inhibitory pathway
- Adenylate cyclase activating pathway
- PLC beta mediated events

Members (sub-pathways included) (33): A0A8I3PNY6, ADCY1, ADCY2, ADCY3, ADCY4, ADCY5, ADCY6, ADCY7, ADCY8, ADCY9, CAMKK1, CAMKK2, GNA11, GNA14, GNAI1, GNAI2, GNAI3, GNAL, GNAQ, GNAT3, GRK2, MAPK1, PDE1A, PDE1B, PDE1C, PLA2G4A, PLCB1, PLCB2, PLCB3, PLCB4, PRKCA, PRKCD, PRKCG